One subsystem of iWV1314 (panAsp-GEM), a genome-scale metabolic model of Aspergillus oryzae: 13 reactions and 10 genes.

1. Propanoyl CoA synthase, EC 6.2.1.17
   ATP + coenzyme A + propionate -> AMP + diphosphate + propionyl-CoA  (mitochondrion)
   Genes: AO090011000917

2. 1-aminocyclopropane-1-carboxylate synthase, EC 4.4.1.14
   S-adenosyl-L-methionine -> 5'-S-methyl-5'-thioadenosine + 1-aminocyclopropanecarboxylate  (cytosol)

3. 1-aminocyclopropane-1-carboxylate deaminase, EC 3.5.99.7
   1-aminocyclopropanecarboxylate + H2O -> NH3 + 2-oxobutanoate  (cytosol)
   Genes: AO090701000360

4. Methylcitrate synthase, EC 2.3.3.5
   H2O + oxaloacetate + propionyl-CoA -> 2-methylcitrate + coenzyme A  (compartment p)
   Genes: AO090009000568

5. Methylcitrate dehydratase, EC 4.2.1.79
   2-methylcitrate <-> (Z)-but-2-ene-1,2,3-tricarboxylate + H2O  (compartment p)
   Genes: AO090010000155

6. Methylisocitrate dehydratase, EC 4.2.1.99
   (Z)-but-2-ene-1,2,3-tricarboxylate + H2O <-> (2S,3R)-3-hydroxybutane-1,2,3-tricarboxylate  (compartment p)

7. Methylisocitrate lyase, EC 4.1.3.30
   (2S,3R)-3-hydroxybutane-1,2,3-tricarboxylate <-> pyruvate + succinate  (compartment p)
   Genes: AO090120000179

8. Acetoacetyl-CoA synthase, EC 6.2.1.16
   acetoacetate + ATP + coenzyme A -> acetoacetyl-CoA + AMP + diphosphate  (cytosol)
   Genes: AO090001000376

9. Acetoacetyl-CoA synthase, EC 6.2.1.16
   acetoacetate + ATP + coenzyme A -> acetoacetyl-CoA + AMP + diphosphate  (cytosol)
   Genes: AO090005000672

10. Acyl-CoA dehydrogenase, EC 1.3.99.2
   crotonoyl-CoA + FAD -> butyryl-CoA + FADH2  (mitochondrion)
   Genes: AO090005001248

11. 3-hydroxybutyryl-CoA dehydrogenase, EC 1.1.1.157
   3-hydroxybutyryl-CoA + NADP(+) <-> acetoacetyl-CoA + NADPH  (mitochondrion)
   Genes: AO090206000053

12. Propionyl-CoA carboxylase, EC 6.4.1.3
   ATP + HCO3 + propionyl-CoA -> ADP + (S)-methylmalonyl-CoA + phosphate  (cytosol)

13. Methylmalonyl-CoA decarboxylase, EC 4.1.1.41
   (S)-methylmalonyl-CoA -> CO2 + propionyl-CoA  (cytosol)
   Genes: AO090701000665

Genes: AO090011000917, AO090701000665, AO090701000360, AO090009000568, AO090010000155, AO090120000179, AO090001000376, AO090005000672, AO090005001248, AO090206000053

Subsystem: Propanoate and butanoate metabolism